# MCM9
Organism: Homo sapiens

Predicted complexes listed under this subunit:
1. HORMAD2, MCM9, MCM8 [hu.MAP3]
2. HORMAD2, MCM9, SAP30BP, MCM8 [hu.MAP3]
3. VWA5A, JRK, KIF12, CREBZF, MCM9 [hu.MAP2]